Organism: Capsicum annuum
Source: MapMan bin assignment (PLAZA 5.0)

Genes assigned to this bin (11):
CAN.G1495.5 CAN.G1244.4 CAN.G960.66 CAN.G1298.12 CAN.G179.35 CAN.G128.81 CAN.G843.60 CAN.G179.36 CAN.G206.120 CAN.G319.1 CAN.G642.6

MapMan bin: Solute transport > carrier-mediated transport > BART superfamily > AEC family > auxin efflux transporter (PIN)
Identifier: 24.2.5.2.1
Parent bin: Solute transport > carrier-mediated transport > BART superfamily > AEC family
